ptpra
Organism: Danio rerio

Ligands in cell-cell communication lists:
gas1a: listed by ConnectomeDB2025; inferred from the human pair; PMID 36178190